Organism: Choanephora cucurbitarum. Proteins placed by automatic annotation (unreviewed entries).

Other members. Genes: dia4 (A0J61_08822, A0A1C7N2B7), A0J61_07530 (A0A1C7N5P8), serS (A0J61_00854, A0A1C7NQ44)

Pathway: selenocysteinyl-tRNA(Sec) biosynthesis (aminoacyl-trna biosynthesis) in Choanephora cucurbitarum.
